One subsystem of KBase model GCF_000230735.2, a genome-scale metabolic model of Natrinema pellirubrum DSM 15624: 5 reactions and 1 gene.
The model file names no subsystems; reactions are grouped by the subsystem or pathway that their identifiers have in BiGG, VMH, KEGG or MetaCyc, so a group may be only a fragment of its pathway.

1. Undecaprenyl-diphospho-N-acetylmuramoyl-(N-acetylglucosamine)-L-alanyl-gamma-D-glutamyl-L-lysyl-D-alanyl-D-alanine:ammonia ligase (ADP-forming), EC 6.3.5.-
   ATP + NH3 + Undecaprenyl-diphospho-N-acetylmuramoyl-(N-acetylglucosamine)-L-alanyl-gamma-D-glutamyl-L-lysyl-D-alanyl-D-alanine => ADP + Phosphate + H+ + Undecaprenyl-diphospho-N-acetylmuramoyl-(N-acetylglucosamine)-L-alanyl-D-isoglutaminyl-L-lysyl-D-alanyl-D-alanine  (cytosol)
   Genes: glnA [NATPE_RS05380] and glnA [NATPE_RS02060]

2. Undecaprenyl-diphosphate phosphohydrolase, EC 3.6.1.27
   H2O + Bactoprenyl diphosphate => Phosphate + 2 H+ + Undecaprenylphosphate  (cytosol)

3. UDP-N-acetylmuramoyl-L-alanyl-gamma-D-glutamyl-meso-2,6-diaminopimeloyl-D-alanyl-D-alanine:undecaprenyl-phosphate phospho-N-acetylmuramoyl-pentapeptide-transferase, EC 2.7.8.13
   Undecaprenylphosphate + UDP-N-acetylmuramoyl-L-alanyl-D-glutamyl-6-carboxy-L-lysyl-D-alanyl- D-alanine => UMP + Undecaprenyl-diphospho-N-acetylmuramoyl-L-alanyl-D-glutamyl-meso-2-6-diaminopimeloyl-D-alanyl-D-alanine  (cytosol)

4. UDP-N-acetyl-D-glucosamine:undecaprenyl-diphospho-N-acetylmuramoyl-L-alanyl-gamma-D-glutamyl-meso-2,6-diaminopimeloyl-D-alanyl-D-alanine 4-beta-N-acetylglucosaminlytransferase, EC 2.4.1.227
   UDP-N-acetylglucosamine + Undecaprenyl-diphospho-N-acetylmuramoyl-L-alanyl-D-glutamyl-meso-2-6-diaminopimeloyl-D-alanyl-D-alanine => UDP + Undecaprenyl-diphospho-N-acetylmuramoyl--N-acetylglucosamine-L-ala-D-glu-meso-2-6-diaminopimeloyl-D-ala-D-ala  (cytosol)

5. Undecaprenyl-diphospho-N-acetylmuramoyl-(N-acetylglucosamine)-, EC 6.3.1.2
   ATP + NH3 + Undecaprenyl-diphospho-N-acetylmuramoyl--N-acetylglucosamine-L-ala-D-glu-meso-2-6-diaminopimeloyl-D-ala-D-ala => ADP + Phosphate + H+ + Undecaprenyl-diphospho-N-acetylmuramoyl-(N-acetylglucosamine)-L-alanyl-D-glutaminyl-meso-2,6-diaminopimeloyl-D-alanyl-D-alanine  (cytosol)
   Genes: glnA [NATPE_RS05380] and glnA [NATPE_RS02060]

Subsystem: Peptidoglycan biosynthesis